A KEGG organism pathway
Organism: Paramuribaculum intestinale (Prokaryotes > Bacteria > Bacteroidota > Paramuribaculum)
The steps and any description are KEGG's general ones. This genome's genes are matched to them by orthology.
Only part of this genome's gene assignments is listed here.

## Reactions
  1D-myo-Inositol 3-phosphate => myo-Inositol. 1D-myo-Inositol 3-phosphate + H2O <=> myo-Inositol + Orthophosphate (R01187, EC 3.1.3.25). Catalysed by myo-inositol-1(or 4)-monophosphatase: NF347_03985, NF347_05035.
  Inositol 1-phosphate => myo-Inositol. Inositol 1-phosphate + H2O <=> myo-Inositol + Orthophosphate (R01185, EC 3.1.3.25). Catalysed by myo-inositol-1(or 4)-monophosphatase: NF347_03985, NF347_05035.
  Glycerone phosphate => D-Glyceraldehyde 3-phosphate. D-Glyceraldehyde 3-phosphate <=> Glycerone phosphate (R01015, EC 5.3.1.1). Catalysed by triosephosphate isomerase (TIM): tpiA (NF347_06595).
  myo-Inositol 4-phosphate => myo-Inositol. myo-Inositol 4-phosphate + H2O <=> myo-Inositol + Orthophosphate (R01186, EC 3.1.3.25). Catalysed by myo-inositol-1(or 4)-monophosphatase: NF347_03985, NF347_05035.
  D-Glucose 6-phosphate <=> 1D-myo-Inositol 3-phosphate (R07324, EC 5.5.1.4). Catalysed by myo-inositol-1-phosphate synthase: NF347_12305.

This pathway is Inositol phosphate metabolism - Paramuribaculum intestinale.
KEGG pathway pii00562
Class: Metabolism > Carbohydrate metabolism
